Pyridoxal 5'-phosphate biosynthesis in Streptomyces albireticuli

Class: Cofactor biosynthesis. Proteins placed by automatic annotation (unreviewed entries).

Member: pyridoxal 5'-phosphate synthase (glutamine hydrolyzing) (EC 4.3.3.6). Genes: pdxS (CK936_21065, A0A2A2D6Q6)
  aldehydo-D-ribose 5-phosphate + D-glyceraldehyde 3-phosphate + L-glutamine = pyridoxal 5'-phosphate + L-glutamate + phosphate + 3 H2O + H(+) [RHEA:31507]
Member: pyridoxal 5'-phosphate synthase (glutamine hydrolyzing) (EC 4.3.3.6); glutaminase (EC 3.5.1.2). Genes: pdxT (CK936_21060, A0A2A2D662)
  aldehydo-D-ribose 5-phosphate + D-glyceraldehyde 3-phosphate + L-glutamine = pyridoxal 5'-phosphate + L-glutamate + phosphate + 3 H2O + H(+) [RHEA:31507]
  L-glutamine + H2O = L-glutamate + NH4(+) [RHEA:15889]
